# Carnitine-Acylcarnitine Translocase Deficiency (SMP0120582, PW121838)

Organism: Mus musculus
Category: Metabolite Pathway / Disease

## Description
Carnitine-acylcarnitine translocase deficiency, also called CACT deficiency, is an extremely rare inherited inborn error of metabolism (IEM) of fatty acid oxidation. It is an autosomal recessive disorder caused by a defective carnitine-acylcarnitine translocase gene. Carnitine-acylcarnitine translocase is a transporter protein that is responsible for transporting carnitine-fatty acid complexes and carnitine across the inner mitochondrial membrane. Defects in the CACT enzyme prevent the shuttle-like action of carnitine from moving fatty acids across the mitochondrial membrane and therefore there is decreased fatty acid catabolism. As a result, CACT deficiency prevents the body from using certain fats for energy, particularly during periods without food (fasting). Individuals with CACT may have extremely low levels of ketones (hypoketosis) and low blood sugar (hypoglycemia). Together these signs are called hypoketotic hypoglycemia. Signs and symptoms of this disorder usually begin soon after birth and may include breathing problems, seizures, and an irregular heartbeat (arrhythmia). Individuals with CACT deficiency also usually have excess ammonia in the blood (hyperammonemia), an enlarged liver (hepatomegaly), and a weakened heart muscle (cardiomyopathy). Many CACT-deficient newborns do not survive. Others who are afflicted with a milder form of the disorder develop signs and symptoms in early childhood and are at risk for nervous system damage, liver failure, coma, and death.

## Reactions and transport
1. Adenosine triphosphate + Hexacosanoic acid + Coenzyme A => Adenosine diphosphate + Hexacosanoyl-CoA; catalyst: Long-chain-fatty-acid--CoA ligase 1 (Acsl1); EC 6.2.1.3; in Cytosol
2. Transport: Hexacosanoyl-CoA [Cytosol] => Hexacosanoyl-CoA [Peroxisome]; transporter: ATP-binding cassette sub-family D
3. Adenosine triphosphate + Tetracosanoic acid + Coenzyme A => Adenosine diphosphate + Tetracosanoyl-CoA; catalyst: Long-chain-fatty-acid--CoA ligase 1 (Acsl1); EC 6.2.1.3; in Cytosol
4. Transport: Tetracosanoyl-CoA [Cytosol] => Tetracosanoyl-CoA [Peroxisome]; transporter: ATP-binding cassette sub-family D
5. Transport: L-Acetylcarnitine [Peroxisome] => L-Acetylcarnitine [Cytosol]; transporter: Peroxisomal membrane protein (Pex14, Pex13)
6. Transport: L-Acetylcarnitine [Cytosol] => L-Acetylcarnitine [Mitochondrial Matrix]; transporter: Solute carrier family 25 member 44 (Slc25a44)
7. L-Acetylcarnitine + L-Carnitine => Coenzyme A + Acetyl-CoA; catalyst: Carnitine O-palmitoyltransferase 1, brain isoform (Cpt1c); EC 2.3.1.7; in Mitochondrion
8. L-Carnitine + Acetyl-CoA => Coenzyme A + L-Acetylcarnitine; catalyst: Carnitine O-palmitoyltransferase 1, brain isoform (Cpt1c); EC 2.3.1.7; in Peroxisome
9. Transport: Dodecanoic acid [Peroxisome] => Dodecanoic acid [Cytosol]; transporter: Peroxisomal membrane protein 11C (Pex11g)
10. Transport: Dodecanoic acid [Cytosol] => Dodecanoic acid [Mitochondrion]; transporter: Solute carrier family 25 member 44 (Slc25a44)
11. Coenzyme A + Dodecanoic acid => Lauroyl-CoA + L-Carnitine; catalyst: Carnitine O-palmitoyltransferase 2, mitochondrial (Cpt2); EC 2.3.1.21; in Cytosol
12. Lauroyl-CoA => Coenzyme A + Dodecanoic acid; catalyst: Carnitine O-palmitoyltransferase 1, brain isoform (Cpt1c); EC 2.3.1.137; in Peroxisome

## Linked pathways
Beta oxidation via Hexacosanoyl-CoA, Lauroyl-CoA, Acetyl-CoA; Beta oxidation via Lauroyl-CoA, Acetyl-CoA; Beta oxidation via Tetracosanoyl-CoA, Acetyl-CoA, Tetradecanoyl-CoA

## Proteins
Peroxisomal membrane protein PEX14 (Pex14, Q9R0A0); Solute carrier family 25 member 44 (Slc25a44, Q8BGF9); Peroxisomal membrane protein 11C (Pex11g, Q6P6M5); Peroxisomal membrane protein PEX13 (Pex13, Q9D0K1); Long-chain-fatty-acid--CoA ligase 1 (Acsl1, P41216); Carnitine O-palmitoyltransferase 2, mitochondrial (Cpt2, P52825); Carnitine O-palmitoyltransferase 1, brain isoform (Cpt1c, Q8BGD5)

## Metabolites
Acetyl-CoA; Adenosine diphosphate; Adenosine triphosphate; Coenzyme A; Dodecanoic acid; Hexacosanoic acid; Hexacosanoyl-CoA; L-Acetylcarnitine; L-Carnitine; Lauroyl-CoA; Tetracosanoic acid; Tetracosanoyl-CoA; Tetradecanoyl-CoA

## References
PMID 8054358, PMID 16141072, PMID 15489334, PMID 17242355, PMID 21183079, PMID 9065756